Lipopolysaccharide biosynthesis in Xenorhabdus poinarii G6

Class: Bacterial outer membrane biogenesis. Proteins placed by automatic annotation (unreviewed entries).

Member: 3-deoxy-manno-octulosonate-8-phosphatase (EC 3.1.3.45). Genes: kdsC (XPG1_3304, A0A068R9S6)
  3-deoxy-alpha-D-manno-2-octulosonate-8-phosphate + H2O = 3-deoxy-alpha-D-manno-oct-2-ulosonate + phosphate [RHEA:11500]
Member: 3-deoxy-8-phosphooctulonate synthase (EC 2.5.1.55). Genes: kdsA (XPG1_1885, A0A068R5Y6)
  D-arabinose 5-phosphate + phosphoenolpyruvate + H2O = 3-deoxy-alpha-D-manno-2-octulosonate-8-phosphate + phosphate [RHEA:14053]
Member: UDP-4-amino-4-deoxy-L-arabinose formyltransferase (EC 2.1.2.13); UDP-glucuronic acid oxidase (UDP-4-keto-hexauronic acid decarboxylating) (EC 1.1.1.305). Genes: pbgP (XPG1_1548, A0A068R209)
  UDP-4-amino-4-deoxy-beta-L-arabinose + (6R)-10-formyltetrahydrofolate = UDP-4-deoxy-4-formamido-beta-L-arabinose + (6S)-5,6,7,8-tetrahydrofolate + H(+) [RHEA:24706]
  UDP-alpha-D-glucuronate + NAD(+) = UDP-beta-L-threo-pentopyranos-4-ulose + CO2 + NADH [RHEA:24702]
Member: UDP-4-amino-4-deoxy-L-arabinose aminotransferase (EC 2.6.1.87). Genes: pgbP (XPG1_1546, A0A068R2S7)
  UDP-4-amino-4-deoxy-beta-L-arabinose + 2-oxoglutarate = UDP-beta-L-threo-pentopyranos-4-ulose + L-glutamate [RHEA:24710]
Member: undecaprenyl-phosphate 4-deoxy-4-formamido-L-arabinose transferase (EC 2.4.2.53). Genes: pbgP (XPG1_1547, A0A068R1Q2)
  UDP-4-deoxy-4-formamido-beta-L-arabinose + di-trans,octa-cis-undecaprenyl phosphate = 4-deoxy-4-formamido-alpha-L-arabinopyranosyl di-trans,octa-cis-undecaprenyl phosphate + UDP [RHEA:27722]
Member: 4-deoxy-4-formamido-L-arabinose-phosphoundecaprenol deformylase (EC 3.5.1.n3). Genes: pbgP (XPG1_1549, A0A068R2E4)
  4-deoxy-4-formamido-alpha-L-arabinopyranosyl di-trans,octa-cis-undecaprenyl phosphate + H2O = 4-amino-4-deoxy-alpha-L-arabinopyranosyl di-trans,octa-cis-undecaprenyl phosphate + formate [RHEA:27734]
Member: Kdo2-lipid IVA acyltransferase (EC 2.3.1.241). Genes: htrB (XPG1_2110, A0A068R6P6)
  an alpha-Kdo-(2->4)-alpha-Kdo-(2->6)-lipid IVA + a fatty acyl-[ACP] = an alpha-Kdo-(2->4)-alpha-Kdo-(2->6)-(acyl)-lipid IVA + holo-[ACP] [RHEA:69396]
Member: acyl-Kdo2-lipid IVA acyltransferase (EC 2.3.1.243). Genes: msbB (XPG1_1803, A0A068R2P4)
  an alpha-Kdo-(2->4)-alpha-Kdo-(2->6)-(acyl)-lipid IVA + a fatty acyl-[ACP] = an alpha-Kdo-(2->4)-alpha-Kdo-(2->6)-lipid A + holo-[ACP] [RHEA:69400]
Member: Kdo2-lipid A phosphotransferase (EC 2.7.4.29). Genes: yeiU (XPG1_1286, A0A068R200)
  an alpha-Kdo-(2->4)-alpha-Kdo-(2->6)-lipid A + di-trans,octa-cis-undecaprenyl diphosphate = an alpha-D-Kdo-(2->4)-alpha-D-Kdo-(2->6)-lipid A 1-diphosphate + di-trans,octa-cis-undecaprenyl phosphate [RHEA:74291]
Other members. Genes: pbgE (XPG1_1552, A0A068R1Q8), pbgE (XPG1_1551, A0A068R2T5)
